# Lysine degradation - Pseudomonas knackmussii
KEGG pathway pkc00310
Organism: Pseudomonas knackmussii (Prokaryotes > Bacteria > other Gammaproteobacteria > Pseudomonas)
Genes are placed on KEGG's reference pathway by orthology. The organism may not use every step.
Class: Metabolism > Amino acid metabolism

## Lysine degradation, bacteria, L-lysine => glutarate => succinate/acetyl-CoA (module M00957, complete in this genome)
(1) L-Lysine => 5-Aminopentanamide. L-Lysine + Oxygen <=> 5-Aminopentanamide + CO2 + H2O (R00449, EC 1.13.12.2). Catalysed by lysine 2-monooxygenase: PKB_2893.
(2) 5-Aminopentanamide => 5-Aminopentanoate. 5-Aminopentanamide + H2O <=> 5-Aminopentanoate + Ammonia (R02273, EC 3.5.1.30). Catalysed by 5-aminopentanamidase: PKB_0175, PKB_2894.
(3) 5-Aminopentanoate <=> 5-Oxopentanoate. 5-Aminopentanoate + 2-Oxoglutarate <=> 5-Oxopentanoate + L-Glutamate (R02274, EC 2.6.1.48). Catalysed by 5-aminovalerate/4-aminobutyrate aminotransferase: gabt1 (PKB_0298), gabt3 (PKB_4024).
(4) 5-Oxopentanoate <=> Glutarate. 5-Oxopentanoate + NAD+ + H2O <=> Glutarate + NADH + H+ (R02401, EC 1.2.1.20). Catalysed by succinate-semialdehyde dehydrogenase / glutarate-semialdehyde dehydrogenase: gabd1 (PKB_0297), gabd3 (PKB_4025), gabd5 (PKB_4271).
(5) Glutarate + 2-Oxoglutarate => (S)-2-Hydroxyglutarate + Succinate. Glutarate + 2-Oxoglutarate + Oxygen <=> (S)-2-Hydroxyglutarate + Succinate + CO2 (R12216, EC 1.14.11.64). Catalysed by glutarate dioxygenase: csiD (PKB_4027).
(6) (S)-2-Hydroxyglutarate => 2-Oxoglutarate. (S)-2-Hydroxyglutarate + Quinone <=> 2-Oxoglutarate + Hydroquinone (R12217, EC 1.1.5.13). Catalysed by (S)-2-hydroxyglutarate dehydrogenase: lhgO (PKB_4026).
(7) From the product of step 4: Glutarate => Glutaryl-CoA. Glutarate + Succinyl-CoA <=> Glutaryl-CoA + Succinate (R13035, EC 2.8.3.-). Catalysed by glutaryl-CoA transferase: PKB_5373.
(8) Glutaryl-CoA => Crotonoyl-CoA. Glutaryl-CoA + Electron-transferring flavoprotein <=> Crotonoyl-CoA + Reduced electron-transferring flavoprotein + CO2 (R02488, EC 1.3.8.6). Catalysed by glutaryl-CoA dehydrogenase: gcdh (PKB_5372).
(9) Crotonoyl-CoA => (S)-3-Hydroxybutanoyl-CoA. (S)-3-Hydroxybutanoyl-CoA <=> Crotonoyl-CoA + H2O (R03026, EC 4.2.1.17). Catalysed by enoyl-CoA hydratase: paaF (PKB_2694); 3-hydroxyacyl-CoA dehydrogenase / enoyl-CoA hydratase / 3-hydroxybutyryl-CoA epimerase: PKB_1920; 3-hydroxyacyl-CoA dehydrogenase / enoyl-CoA hydratase / 3-hydroxybutyryl-CoA epimerase / enoyl-CoA isomerase: fadB (PKB_3787).
(10) (S)-3-Hydroxybutanoyl-CoA <=> Acetoacetyl-CoA. (S)-3-Hydroxybutanoyl-CoA + NAD+ <=> Acetoacetyl-CoA + NADH + H+ (R01975, EC 1.1.1.35). Catalysed by 3-hydroxyacyl-CoA dehydrogenase / enoyl-CoA hydratase / 3-hydroxybutyryl-CoA epimerase: PKB_1920; 3-hydroxyacyl-CoA dehydrogenase / enoyl-CoA hydratase / 3-hydroxybutyryl-CoA epimerase / enoyl-CoA isomerase: fadB.
(11) Acetoacetyl-CoA => Acetyl-CoA. 2 Acetyl-CoA <=> CoA + Acetoacetyl-CoA (R00238, EC 2.3.1.9). Catalysed by acetyl-CoA C-acetyltransferase: fada1 (PKB_1919), atob1 (PKB_2842), PKB_3133, catF (PKB_4386), thlA (PKB_4656), atob3 (PKB_4955), fadI (PKB_5110).

## Further reactions
L-Pipecolate => (S)-2,3,4,5-Tetrahydropyridine-2-carboxylate. (S)-2,3,4,5-Tetrahydropyridine-2-carboxylate <=> L-Pipecolate (R08414). Catalysed by L-pipecolate oxidase: PKB_5220.
L-2-Aminoadipate 6-semialdehyde <=> L-2-Aminoadipate (R13037). Catalysed by L-aminoadipate-semialdehyde dehydrogenase: alh-9 (PKB_5221).
[Dihydrolipoyllysine-residue succinyltransferase] S-glutaryldihydrolipoyllysine => Glutaryl-CoA. Glutaryl-CoA + Enzyme N6-(dihydrolipoyl)lysine <=> CoA + [Dihydrolipoyllysine-residue succinyltransferase] S-glutaryldihydrolipoyllysine (R02571, EC 2.3.1.61). Catalysed by 2-oxoglutarate dehydrogenase E2 component (dihydrolipoamide succinyltransferase): sucB (PKB_2043).
Enzyme N6-(dihydrolipoyl)lysine => Enzyme N6-(lipoyl)lysine. Enzyme N6-(dihydrolipoyl)lysine + NAD+ <=> Enzyme N6-(lipoyl)lysine + NADH + H+ (R07618, EC 1.8.1.4). Catalysed by dihydrolipoyl dehydrogenase: lpdG (PKB_2044), lpdV (PKB_2851), lpd3 (PKB_3488).
5-Aminopentanal => 5-Aminopentanoate. 5-Aminopentanal + NAD+ + H2O <=> 5-Aminopentanoate + NADH + H+ (R12215, EC 1.2.1.19). Catalysed by aminobutyraldehyde dehydrogenase: prr1 (PKB_1111), prr3 (PKB_1116), prr5 (PKB_1908).
L-Hydroxylysine => 5-Phosphooxy-L-lysine. GTP + L-Hydroxylysine <=> GDP + 5-Phosphooxy-L-lysine (R03378, EC 2.7.1.81). Catalysed by hydroxylysine kinase: PKB_1499.
4-Trimethylammoniobutanal => 4-Trimethylammoniobutanoate. 4-Trimethylammoniobutanal + NAD+ + H2O <=> 4-Trimethylammoniobutanoate + NADH + H+ (R03283, EC 1.2.1.3). Catalysed by aldehyde dehydrogenase (NAD+): PKB_0125, dhas5 (PKB_3294).

## Compounds on the reference map, across all species
Acetyl-CoA; 2-Oxoglutarate; Glycine; Succinate; L-Lysine; Thiamin diphosphate; Butanoyl-CoA; Acetoacetate; 2-Oxoadipate; Acetoacetyl-CoA; L-Pipecolate; 5-Aminopentanoate; N6-(L-1,3-Dicarboxypropyl)-L-lysine; (S)-2,3,4,5-Tetrahydropyridine-2-carboxylate; Carnitine; Glutarate; Glutaryl-CoA; D-Lysine; Crotonoyl-CoA; L-2-Aminoadipate; 5-Aminopentanamide; (R)-2-Hydroxyglutarate; (3S)-3,6-Diaminohexanoate; (S)-3-Hydroxybutanoyl-CoA; 4-Trimethylammoniobutanal; 4-Trimethylammoniobutanoate; (3S,5S)-3,5-Diaminohexanoate; Procollagen 5-hydroxy-L-lysine; (3S)-3-Hydroxy-N6,N6,N6-trimethyl-L-lysine; Cadaverine; Protein lysine; N6-Acetyl-L-lysine; 5-Acetamidopentanoate; (S)-2-Hydroxyglutarate; 6-Amino-2-oxohexanoate; 5-Oxopentanoate; 5-Phosphooxy-L-lysine; (S)-5-Amino-3-oxohexanoic acid; N6,N6,N6-Trimethyl-L-lysine; D-Lysopine; L-2-Aminoadipate 6-semialdehyde; Delta1-Piperideine-2-carboxylate; 5-(D-Galactosyloxy)-L-lysine-procollagen; (2R,5S)-2,5-Diaminohexanoate; L-3-Aminobutyryl-CoA; Protein N6-methyl-L-lysine; Protein N6,N6-dimethyl-L-lysine; Protein N6,N6,N6-trimethyl-L-lysine; 6-Acetamido-2-oxohexanoate; 2-Amino-5-oxohexanoate; [Dihydrolipoyllysine-residue succinyltransferase] S-glutaryldihydrolipoyllysine; 5-Aminopentanal; Enzyme N6-(lipoyl)lysine; Enzyme N6-(dihydrolipoyl)lysine; L-Hydroxylysine; 4-Carboxy-1-hydroxybutyryl-ThPP

## Modules complete in this genome
Lysine degradation, bacteria, L-lysine => glutarate => succinate/acetyl-CoA (M00957)

## Related pathways
Citrate cycle (TCA cycle); Lysine biosynthesis; Penicillin and cephalosporin biosynthesis; Biotin metabolism
